CTP biosynthesis via de novo pathway in Anaerobranca gottschalkii DSM 13577

Class: Pyrimidine metabolism. Proteins placed by automatic annotation (unreviewed entries).

Sub-pathway: UDP from UMP (UMPK route)
Step 1 of 1: UMP kinase (EC 2.7.4.22). Genes: pyrH (SAMN03080614_10089, A0A1H9ZD33)
  UMP + ATP = UDP + ADP [RHEA:24400]

Sub-pathway: CTP from UDP
Step 2 of 2: CTP synthase (glutamine hydrolyzing) (EC 6.3.4.2). Genes: pyrG (SAMN03080614_101329, A0A1H9ZU91)
  UTP + L-glutamine + ATP + H2O = CTP + L-glutamate + ADP + phosphate + 2 H(+) [RHEA:26426]
  UTP + NH4(+) + ATP = CTP + ADP + phosphate + 2 H(+) [RHEA:16597]
  L-glutamine + H2O = L-glutamate + NH4(+) [RHEA:15889]
